Purine catabolism in Herbaspirillum huttiense 1147
Subsystem of AGORA2 Herbaspirillum huttiense 1147, a genome-scale metabolic model of Herbaspirillum huttiense 1147, version 2.01. It holds 7 reactions and 11 genes.
Reactions are grouped by the subsystem they have in other AGORA2 strains.

- 5-amino-1-(5-phospho-D-ribosyl)imidazole-4-carboxylate + H+ -> 5-amino-1-(5-phospho-D-ribosyl)imidazole + CO2 in the cytoplasm. 5aizc decarboxylase (EC 4.1.1.21), encoded by (Herbaspirillum_huttiense_1147__.RAST.CDS.4291 and Herbaspirillum_huttiense_1147__.RAST.CDS.4292) or Herbaspirillum_huttiense_1147__.RAST.CDS.4292 or Herbaspirillum_huttiense_1147__.RAST.CDS.4291.
- Adenosine + H2O + H+ -> Inosine + Ammonium in the cytoplasm. Adenosine Deaminase (EC 3.5.4.4), encoded by Herbaspirillum_huttiense_1147__.RAST.CDS.2720 or Herbaspirillum_huttiense_1147__.RAST.CDS.461.
- Adenosine + H2O -> Adenine + D-ribose in the cytoplasm. adenosine hydrolase (EC 3.2.2.8), encoded by Herbaspirillum_huttiense_1147__.RAST.CDS.462.
- Guanine + H2O + H+ -> Ammonium + Xanthine in the cytoplasm. Guanine Deaminase (EC 3.5.4.3), encoded by Herbaspirillum_huttiense_1147__.RAST.CDS.1831 or Herbaspirillum_huttiense_1147__.RAST.CDS.1815.
- 5-Phospho-alpha-D-ribose 1-diphosphate + Xanthine -> Diphosphate + Xanthosine 5-phosphate in the cytoplasm. xanthine phosphoribosyltransferase (EC 2.4.2.22, 2.4.2.8), encoded by Herbaspirillum_huttiense_1147__.RAST.CDS.1459.
- H2O + NAD+ + Xanthine -> H+ + NADH + Urate in the cytoplasm. Xanthine:NAD+ Oxidoreductase (EC 1.17.1.4), encoded by Herbaspirillum_huttiense_1147__.RAST.CDS.1829 and Herbaspirillum_huttiense_1147__.RAST.CDS.1828 and Herbaspirillum_huttiense_1147__.RAST.CDS.1828.
- H2O + IMP -> Inosine + phosphate in the cytoplasm. 5-Nucleotidase (IMP) (EC 3.1.3.5, 3.1.3.99), encoded by Herbaspirillum_huttiense_1147__.RAST.CDS.2701.